Burkholderia contaminans GalA64
===============================

Carbohydrate-active enzymes of this genome, by CAZy family (locus or protein name [GenBank protein]).
Taxonomy ID: 488447
Lineage: cellular organisms; Bacteria; Pseudomonadati; Pseudomonadota; Betaproteobacteria; Burkholderiales; Burkholderiaceae; Burkholderia; Burkholderia cepacia complex
Glycoside Hydrolases (GH) in 53 proteins; GlycosylTransferases (GT) in 74 proteins; Carbohydrate Esterases (CE) in 6 proteins; Carbohydrate-Binding Modules (CBM) in 12 proteins

GH1 (1): BconGalA64_32130 [BEV50714.1]
GH2 (1): BconGalA64_17650 [BEV49266.1]
GH3 (5): BconGalA64_07670 [BEV48268.1]; BconGalA64_17500 [BEV49251.1]; BconGalA64_07660 [BEV48267.1]; BconGalA64_50090 [BEV52509.1]; BconGalA64_68440 (NagZ) [BEV54344.1]
GH5 (1): BconGalA64_32140 [BEV50715.1]
GH8 (1): BconGalA64_39300 [BEV51430.1]
GH13 (2): BconGalA64_05800 (TreY) [BEV48081.1]; BconGalA64_05750 (TreS) [BEV48076.1]
GH15 (1): BconGalA64_49240 [BEV52424.1]
GH18+CBM5+CBM5 (1): BconGalA64_42170 [BEV51717.1]
GH20 (1): BconGalA64_54170 [BEV52917.1]
GH23 (3): BconGalA64_26990 [BEV50200.1]; BconGalA64_66620 [BEV54162.1]; BconGalA64_56370 [BEV53137.1]
GH23+CBM50+CBM50 (1): BconGalA64_38480 [BEV51348.1]
GH28 (2): BconGalA64_01420 (fragment) [BEV47643.1]; BconGalA64_35660 [BEV51067.1]
GH31 (1): BconGalA64_17120 [BEV49213.1]
GH32 (1): BconGalA64_18260 [BEV49327.1]
GH33 (1): BconGalA64_07850 [BEV48286.1]
GH37 (1): BconGalA64_24160 (TreA) [BEV49917.1]
GH39 (1): BconGalA64_17570 [BEV49258.1]
GH42 (2): BconGalA64_32180 [BEV50719.1]; BconGalA64_35770 [BEV51078.1]
GH53 (1): BconGalA64_35790 [BEV51080.1]
GH68 (1): BconGalA64_18270 [BEV49328.1]
GH73 (2): BconGalA64_08500 [BEV48351.1]; BconGalA64_56200 (FlgJ) [BEV53120.1]
GH77 (1): BconGalA64_05790 (MalQ) [BEV48080.1]
GH92 (3): BconGalA64_00740 [BEV47575.1]; BconGalA64_36360 [BEV51137.1]; BconGalA64_36370 [BEV51138.1]
GH102 (1): BconGalA64_62400 [BEV53740.1]
GH103 (1): BconGalA64_67620 (MltB) [BEV54262.1]
GH104 (1): BconGalA64_44550 (fragment) [BEV51955.1]
GH176 (1): BconGalA64_24850 [BEV49986.1]
GHnc (6): BconGalA64_23940 [BEV49895.1]; BconGalA64_19930 [BEV49494.1]; BconGalA64_58540 [BEV53354.1]; BconGalA64_36010 [BEV51102.1]; BconGalA64_39070 [BEV51407.1]; BconGalA64_44380 (MltG) [BEV51938.1]
GHnc+GH13 (1): BconGalA64_05740 [BEV48075.1]
GT1 (3): BconGalA64_26460 [BEV50147.1]; BconGalA64_12770 [BEV48778.1]; BconGalA64_43090 [BEV51809.1]
GT2 (17): BconGalA64_06210 [BEV48122.1]; BconGalA64_15770 [BEV49078.1]; BconGalA64_31090 [BEV50610.1]; BconGalA64_02870 [BEV47788.1]; BconGalA64_13810 [BEV48882.1]; BconGalA64_06260 [BEV48127.1]; BconGalA64_16550 (PgaC) [BEV49156.1]; BconGalA64_04420 [BEV47943.1]; BconGalA64_26440 [BEV50145.1]; BconGalA64_49060 [BEV52406.1]; BconGalA64_49050 [BEV52405.1]; BconGalA64_44040 [BEV51904.1]; BconGalA64_38860 [BEV51386.1]; BconGalA64_64840 (fragment) [BEV53984.1]; BconGalA64_53510 [BEV52851.1]; BconGalA64_65980 [BEV54098.1]; BconGalA64_39350 (BcsA) [BEV51435.1]
GT2+GT2 (1): BconGalA64_64820 [BEV53982.1]
GT4 (16): BconGalA64_06240 [BEV48125.1]; BconGalA64_06170 [BEV48118.1]; BconGalA64_13840 [BEV48885.1]; BconGalA64_17610 [BEV49262.1]; BconGalA64_17540 [BEV49255.1]; BconGalA64_13850 [BEV48886.1]; BconGalA64_17600 [BEV49261.1]; BconGalA64_68640 [BEV54364.1]; BconGalA64_33460 [BEV50847.1]; BconGalA64_44300 [BEV51930.1]; BconGalA64_65970 [BEV54097.1]; BconGalA64_59670 [BEV53467.1]; BconGalA64_64700 (fragment) [BEV53970.1]; BconGalA64_48680 [BEV52368.1]; BconGalA64_65900 (fragment) [BEV54090.1]; BconGalA64_65910 [BEV54091.1]
GT4+GT2 (1): BconGalA64_64750 [BEV53975.1]
GT4+GT4 (1): BconGalA64_15280 [BEV49029.1]
GT4+GT4+GT4 (1): BconGalA64_65870 [BEV54087.1]
GT9 (7): BconGalA64_06280 [BEV48129.1]; BconGalA64_06250 [BEV48126.1]; BconGalA64_66010 (Waac_1) [BEV54101.1]; BconGalA64_66960 (Waac_2) [BEV54196.1]; BconGalA64_52310 (WaaF) [BEV52731.1]; BconGalA64_49090 [BEV52409.1]; BconGalA64_49080 [BEV52408.1]
GT19 (1): BconGalA64_46040 (LpxB) [BEV52104.1]
GT20 (3): BconGalA64_19970 (Otsa_1) [BEV49498.1]; BconGalA64_49870 (Otsa_2) [BEV52487.1]; BconGalA64_68620 (Otsa_3) [BEV54362.1]
GT21 (1): BconGalA64_68740 (HpnI) [BEV54374.1]
GT28 (1): BconGalA64_62600 (MurG) [BEV53760.1]
GT30 (1): BconGalA64_66030 (WaaA) [BEV54103.1]
GT41 (1): BconGalA64_59540 [BEV53454.1]
GT51 (8): BconGalA64_28180 [BEV50319.1]; BconGalA64_19160 [BEV49417.1]; BconGalA64_21090 [BEV49610.1]; BconGalA64_29960 [BEV50497.1]; BconGalA64_26850 (PbpC) [BEV50186.1]; BconGalA64_63130 (MtgA) [BEV53813.1]; BconGalA64_61020 [BEV53602.1]; BconGalA64_45450 [BEV52045.1]
GT83 (1): BconGalA64_44010 [BEV51901.1]
GT84+GH189+GH94 (1): BconGalA64_31530 [BEV50654.1]
GT104 (1): BconGalA64_68470 (EarP) [BEV54347.1]
GT107+GT107 (1): BconGalA64_64690 (fragment) [BEV53969.1]
GT119 (2): BconGalA64_62590 (FtsW) [BEV53759.1]; BconGalA64_57170 (RodA) [BEV53217.1]
GT121 (1): BconGalA64_49070 (Waal-oS) [BEV52407.1]
GTnc (1): BconGalA64_13820 [BEV48883.1]
GTnc+GT2 (1): BconGalA64_64760 [BEV53976.1]
CE4 (2): BconGalA64_53600 [BEV52860.1]; BconGalA64_45610 (PuuE) [BEV52061.1]
CE4+GH153 (1): BconGalA64_16560 (PgaB) [BEV49157.1]
CE9 (1): BconGalA64_54210 (NagA) [BEV52921.1]
CE11 (2): BconGalA64_64910 [BEV53991.1]; BconGalA64_62670 (LpxC) [BEV53767.1]
CBM32 (1): BconGalA64_26380 [BEV50139.1]
CBM48+GH13 (3): BconGalA64_05780 (TreZ) [BEV48079.1]; BconGalA64_05770 (GlgX) [BEV48078.1]; BconGalA64_05760 (GlgB) [BEV48077.1]
CBM50 (6): BconGalA64_21530 [BEV49654.1]; BconGalA64_14650 [BEV48966.1]; BconGalA64_38770 [BEV51377.1]; BconGalA64_39900 [BEV51490.1]; BconGalA64_44250 (LysM) [BEV51925.1]; BconGalA64_43640 [BEV51864.1]